Lipid metabolism > glycerolipid metabolism > phosphatidylcholine biosynthesis > acyl-CoA:lysophosphatidylcholine acyltransferase
Zea mays, MapMan bin assignment (MapMan store resource 537)

Identifier: 5.2.5.6
Parent bin: Lipid metabolism > glycerolipid metabolism > phosphatidylcholine biosynthesis

Genes assigned to this bin (1):
- LOC103627540 (lysophospholipid acyltransferase 1)
